guanosine ribonucleotides de novo biosynthesis

Organism: Daucus carota subsp. Sativus
Source: CarrotCyc enzyme list, placed on PMN pathways by enzyme name (computationally predicted pathway/genome database)

Identifier: PWY-7221
Pathway class: Purine Riboucleotide De Novo Biosynthesis
Part of: superpathway of purine nucleotides de novo biosynthesis I; superpathway of guanosine nucleotides de novo biosynthesis I
Linked pathways: IMP -> Inosine-5'-phosphate Biosynthesis; GDP -> guanosine deoxyribonucleotides de novo biosynthesis I; GTP -> guanosine deoxyribonucleotides de novo biosynthesis II
Evidence in the reference record: experimental

Summary (from the reference record of this pathway):
The first purine nucleotide that is synthesized de novo is IMP. IMP is converted to XMP by the enzyme inosine 5'-monophosphate dehydrogenase, and the latter is converted to the first guanosine nucleotide, GMP, by the action of GMP synthetase, an enzyme that can use either glutamine or ammonia as substrate. GMP is phosphorylated to GDP and subsequently to GTP by the enzymes guanylate kinase and nucleoside diphosphate kinase, respectively. In bacterial systems genetic studies indicate that the majority of de novo purine biosynthetic genes are unlinked but may act as a single unit of regulation controlled by the `purR' repressor protein [PMID 2404765].

Reaction steps:
1. IMP + H2O + NAD+ <=> XMP + NADH + H+ (EC 1.1.1.205; IMP-DEHYDROG-RXN)
   enzyme: inosine 5'-monophosphate dehydrogenase, encoded by DCAR_016845
2. XMP + H2O + L-glutamine + ATP => 2 H+ + L-glutamate + GMP + diphosphate + AMP (EC 6.3.5.2; GMP-SYN-GLUT-RXN)
   enzyme: xanthosine-5'-phosphate:L-glutamine amido-ligase (AMP-forming), encoded by DCAR_006738, DCAR_006739, DCAR_008399
3. ATP + GMP <=> ADP + GDP (EC 2.7.4.8; GUANYL-KIN-RXN)
   enzyme: guanylate kinase, encoded by DCAR_016991, DCAR_021293, DCAR_013589, DCAR_016985
4. ATP + GDP => ADP + GTP (EC 2.7.4.6; GDPKIN-RXN)
   no enzyme is linked to this step in the database

Genes (8): DCAR_016845, DCAR_006738, DCAR_006739, DCAR_008399, DCAR_016991, DCAR_021293, DCAR_013589, DCAR_016985
